Organism: Homo sapiens
Evidence: text mining, prediction, high-throughput screens or automatic expansion of pathway diagrams; not curated as such by hand

Text-mined or predicted regulation:
Transcription factors without a cited paper, each regulates transcription of [this gene product]: E2F4 [PAZAR, DoRothEA confidence D]

Target: GSKIP
Identifier: Q9P0R6
Protein name: GSK3B-interacting protein